Xylene degradation - Nitrosarchaeum sp. AC2
KEGG pathway nic00622
Organism: Nitrosarchaeum sp. AC2 (Prokaryotes > Archaea > Nitrososphaerota > Nitrosarchaeum)
Genes are placed on KEGG's reference pathway by orthology. The organism may not use every step.
Class: Metabolism > Xenobiotics biodegradation and metabolism

Reactions:
- 4-Methylcatechol => 2-Hydroxy-5-methyl-cis,cis-muconic semialdehyde. 4-Methylcatechol + Oxygen <=> 2-Hydroxy-5-methyl-cis,cis-muconic semialdehyde (R05295, EC 1.13.11.2). Catalysed by catechol 2,3-dioxygenase: DSQ20_05790, DSQ20_07540.
- 2-Hydroxy-5-methyl-cis,cis-muconate <=> 2-Oxo-5-methyl-cis-muconate (R05389, EC 5.3.2.6). Catalysed by 4-oxalocrotonate tautomerase: DSQ20_09475.
- 2,3-Dihydroxytoluene => 2-Hydroxy-6-keto-2,4-heptadienoate. 2,3-Dihydroxytoluene + Oxygen <=> 2-Hydroxy-6-keto-2,4-heptadienoate (R04089, EC 1.13.11.2). Catalysed by catechol 2,3-dioxygenase: DSQ20_05790, DSQ20_07540.
